Aminoacyl-tRNA biosynthesis - Flavobacterium panici
KEGG pathway fpb00970
Organism: Flavobacterium panici (Prokaryotes > Bacteria > Bacteroidota > Flavobacterium)
Projected from a reference pathway through KEGG orthologs, so not all of it need apply to this organism.
Class: Genetic Information Processing > Translation

[Reactions]
L-Tyrosine => L-Tyrosyl-tRNA(Tyr). ATP + L-Tyrosine + tRNA(Tyr) <=> AMP + Diphosphate + L-Tyrosyl-tRNA(Tyr) (R02918, EC 6.1.1.1). Catalysed by tyrosyl-tRNA synthetase: tyrS (NLJ00_03170).
L-Alanine => L-Alanyl-tRNA. ATP + L-Alanine + tRNA(Ala) <=> AMP + Diphosphate + L-Alanyl-tRNA (R03038, EC 6.1.1.7). Catalysed by alanyl-tRNA synthetase: alaS (NLJ00_10285).
L-Arginine => L-Arginyl-tRNA(Arg). ATP + L-Arginine + tRNA(Arg) <=> AMP + Diphosphate + L-Arginyl-tRNA(Arg) (R03646, EC 6.1.1.19). Catalysed by arginyl-tRNA synthetase: argS (NLJ00_01570).
L-Asparagine => L-Asparaginyl-tRNA(Asn). ATP + L-Asparagine + tRNA(Asn) <=> AMP + Diphosphate + L-Asparaginyl-tRNA(Asn) (R03648, EC 6.1.1.22). Catalysed by asparaginyl-tRNA synthetase: asnS (NLJ00_03315).
L-Cysteine => L-Cysteinyl-tRNA(Cys). ATP + L-Cysteine + tRNA(Cys) <=> AMP + Diphosphate + L-Cysteinyl-tRNA(Cys) (R03650, EC 6.1.1.16). Catalysed by cysteinyl-tRNA synthetase: cysS (NLJ00_12205).
L-Glutamine => Glutaminyl-tRNA. ATP + L-Glutamine + tRNA(Gln) <=> AMP + Diphosphate + Glutaminyl-tRNA (R03652, EC 6.1.1.18). Catalysed by glutaminyl-tRNA synthetase: NLJ00_05450.
Glycine => Glycyl-tRNA(Gly). ATP + Glycine + tRNA(Gly) <=> AMP + Diphosphate + Glycyl-tRNA(Gly) (R03654, EC 6.1.1.14). Catalysed by glycyl-tRNA synthetase: NLJ00_04330.
L-Histidine => L-Histidyl-tRNA(His). ATP + L-Histidine + tRNA(His) <=> AMP + Diphosphate + L-Histidyl-tRNA(His) (R03655, EC 6.1.1.21). Catalysed by histidyl-tRNA synthetase: hisS (NLJ00_24980).
L-Isoleucine => L-Isoleucyl-tRNA(Ile). ATP + L-Isoleucine + tRNA(Ile) <=> AMP + Diphosphate + L-Isoleucyl-tRNA(Ile) (R03656, EC 6.1.1.5). Catalysed by isoleucyl-tRNA synthetase: ileS (NLJ00_03885).
L-Leucine => L-Leucyl-tRNA. ATP + L-Leucine + tRNA(Leu) <=> AMP + Diphosphate + L-Leucyl-tRNA (R03657, EC 6.1.1.4). Catalysed by leucyl-tRNA synthetase: leuS (NLJ00_03235).
L-Lysine => L-Lysyl-tRNA. ATP + L-Lysine + tRNA(Lys) <=> AMP + Diphosphate + L-Lysyl-tRNA (R03658, EC 6.1.1.6). Catalysed by lysyl-tRNA synthetase, class II: lysS (NLJ00_10425).
L-Methionine => L-Methionyl-tRNA. ATP + L-Methionine + tRNA(Met) <=> AMP + Diphosphate + L-Methionyl-tRNA (R03659, EC 6.1.1.10). Catalysed by methionyl-tRNA synthetase: metG (NLJ00_04745).
L-Methionyl-tRNA + 10-Formyltetrahydrofolate <=> Tetrahydrofolate + N-Formylmethionyl-tRNA (R03940, EC 2.1.2.9). Catalysed by methionyl-tRNA formyltransferase: fmt (NLJ00_00740).
L-Phenylalanine => L-Phenylalanyl-tRNA(Phe). ATP + L-Phenylalanine + tRNA(Phe) <=> AMP + Diphosphate + L-Phenylalanyl-tRNA(Phe) (R03660, EC 6.1.1.20). Catalysed by phenylalanyl-tRNA synthetase alpha chain: pheS (NLJ00_04205); phenylalanyl-tRNA synthetase beta chain: pheT (NLJ00_17975).
L-Proline => L-Prolyl-tRNA(Pro). ATP + L-Proline + tRNA(Pro) <=> AMP + Diphosphate + L-Prolyl-tRNA(Pro) (R03661, EC 6.1.1.15). Catalysed by prolyl-tRNA synthetase: proS (NLJ00_24345).
L-Serine => L-Seryl-tRNA(Ser). ATP + L-Serine + tRNA(Ser) <=> AMP + Diphosphate + L-Seryl-tRNA(Ser) (R03662, EC 6.1.1.11). Catalysed by seryl-tRNA synthetase: serS (NLJ00_04690).
L-Threonine => L-Threonyl-tRNA(Thr). ATP + L-Threonine + tRNA(Thr) <=> AMP + Diphosphate + L-Threonyl-tRNA(Thr) (R03663, EC 6.1.1.3). Catalysed by threonyl-tRNA synthetase: thrS (NLJ00_00135).
L-Tryptophan => L-Tryptophanyl-tRNA(Trp). ATP + L-Tryptophan + tRNA(Trp) <=> AMP + Diphosphate + L-Tryptophanyl-tRNA(Trp) (R03664, EC 6.1.1.2). Catalysed by tryptophanyl-tRNA synthetase: trpS (NLJ00_05350).
L-Valine => L-Valyl-tRNA(Val). ATP + L-Valine + tRNA(Val) <=> AMP + Diphosphate + L-Valyl-tRNA(Val) (R03665, EC 6.1.1.9). Catalysed by valyl-tRNA synthetase: NLJ00_12250.
L-Aspartate => L-Aspartyl-tRNA(Asp). tRNA(Asp) + L-Aspartate + ATP <=> L-Aspartyl-tRNA(Asp) + Diphosphate + AMP (R05577, EC 6.1.1.12). Catalysed by aspartyl-tRNA synthetase: aspS (NLJ00_06620).
L-Glutamate => L-Glutamyl-tRNA(Glu). tRNA(Glu) + L-Glutamate + ATP <=> L-Glutamyl-tRNA(Glu) + Diphosphate + AMP (R05578, EC 6.1.1.17). Catalysed by glutamyl-tRNA synthetase: gltX (NLJ00_05420).
L-Serine => L-Seryl-tRNA(Sec). ATP + L-Serine + tRNA(Sec) <=> AMP + Diphosphate + L-Seryl-tRNA(Sec) (R08218, EC 6.1.1.11). Catalysed by seryl-tRNA synthetase: serS.

[Other genes on the map]
NLJ00_00120: tRNA-Ala [K14218]
NLJ00_02765: tRNA-Ala [K14218]
NLJ00_10830: tRNA-Ala [K14218]
NLJ00_19225: tRNA-Ala [K14218]
NLJ00_21435: tRNA-Ala [K14218]
NLJ00_03410: tRNA-Ala [K14218]
NLJ00_17945: tRNA-Arg [K14219]
NLJ00_09580: tRNA-Arg [K14219]
NLJ00_22455: tRNA-Arg [K14219]
NLJ00_06255: tRNA-Asn [K14220]
NLJ00_06260: tRNA-Asn [K14220]
NLJ00_07105: tRNA-Asp [K14221]
NLJ00_07110: tRNA-Asp [K14221]
NLJ00_23230: tRNA-Asp [K14221]
NLJ00_05465: tRNA-Cys [K14222]
NLJ00_08600: tRNA-Gln [K14223]
NLJ00_08605: tRNA-Gln [K14223]
NLJ00_10155: tRNA-Glu [K14224]
NLJ00_24330: tRNA-Glu [K14224]
NLJ00_24335: tRNA-Glu [K14224]
NLJ00_24340: tRNA-Glu [K14224]
NLJ00_09105: tRNA-Gly [K14225]
NLJ00_09345: tRNA-Gly [K14225]
NLJ00_09350: tRNA-Gly [K14225]
NLJ00_23140: tRNA-His [K14226]
NLJ00_00125: tRNA-Ile [K14227]
NLJ00_02770: tRNA-Ile [K14227]
NLJ00_10825: tRNA-Ile [K14227]
NLJ00_19230: tRNA-Ile [K14227]
NLJ00_21440: tRNA-Ile [K14227]
NLJ00_09110: tRNA-Leu [K14228]
NLJ00_19205: tRNA-Leu [K14228]
NLJ00_07170: tRNA-Leu [K14228]
NLJ00_06075: tRNA-Leu [K14228]
NLJ00_00280: tRNA-Leu [K14228]
NLJ00_23220: tRNA-Leu [K14228]
NLJ00_00270: tRNA-Lys [K14229]
NLJ00_00275: tRNA-Lys [K14229]
NLJ00_00765: tRNA-Met [K14230]
NLJ00_03660: tRNA-Ile [K14230]
NLJ00_09885: tRNA-Met [K14230]
NLJ00_10220: tRNA-Met [K14230]
NLJ00_07415: tRNA-Phe [K14231]
NLJ00_19210: tRNA-Phe [K14231]
NLJ00_01290: tRNA-Pro [K14232]
NLJ00_22460: tRNA-Pro [K14232]
NLJ00_11410: tRNA-Ser [K14233]
NLJ00_11415: tRNA-Ser [K14233]
NLJ00_22465: tRNA-Ser [K14233]
NLJ00_06790: tRNA-Ser [K14233]
NLJ00_01645: tRNA-Thr [K14234]
NLJ00_01650: tRNA-Thr [K14234]
NLJ00_10530: tRNA-Thr [K14234]
NLJ00_10540: tRNA-Thr [K14234]
NLJ00_10550: tRNA-Trp [K14235]
NLJ00_24975: tRNA-Trp [K14235]
NLJ00_02595: tRNA-Tyr [K14236]
NLJ00_10535: tRNA-Tyr [K14236]
NLJ00_21380: tRNA-Tyr [K14236]
NLJ00_02590: tRNA-Val [K14237]
NLJ00_18715: tRNA-Val [K14237]
